L-tryptophan biosynthesis in Infirmifilum lucidum

Class: Amino-acid biosynthesis. Proteins placed by automatic annotation (unreviewed entries).

Sub-pathway: L-tryptophan from chorismate
Step 5 of 5: tryptophan synthase (EC 4.2.1.20). Genes: trpB (IG193_03310, A0A7L9FJH6)
  (1S,2R)-1-C-(indol-3-yl)glycerol 3-phosphate + L-serine = D-glyceraldehyde 3-phosphate + L-tryptophan + H2O [RHEA:10532]
